USP24
Organism: Homo sapiens
Evidence: text mining, prediction, high-throughput screens or automatic expansion of pathway diagrams; not curated as such by hand
Identifier: Q9UPU5
Protein name: Ubiquitin carboxyl-terminal hydrolase 24

Text-mined or predicted regulation:
CDK2 (Cyclin-dependent kinase 2) acts on USP24 [NetworKIN; PMID 17570479]
EGFR (Epidermal growth factor receptor) acts on USP24 [NetworKIN; PMID 17570479]
GSK3B (Glycogen synthase kinase-3 beta) acts on USP24 [NetworKIN; PMID 17570479]
MAPK9 (Mitogen-activated protein kinase 9) acts on USP24 [NetworKIN; PMID 17570479]
NFKB1 complex induces transcription of USP24 [ExTRI; PMID 24286619]
NFKB1+NFKB2 complex induces transcription of USP24 [ExTRI; PMID 24286619]
NFKB1+REL complex induces transcription of USP24 [ExTRI; PMID 24286619]
NFKB1+RELA complex induces transcription of USP24 [ExTRI; PMID 24286619]
NFKB1+RELB complex induces transcription of USP24 [ExTRI; PMID 24286619]
NFKB2 complex induces transcription of USP24 [ExTRI; PMID 24286619]
NFKB2+REL complex induces transcription of USP24 [ExTRI; PMID 24286619]
NFKB2+RELA complex induces transcription of USP24 [ExTRI; PMID 24286619]
NFKB2+RELB complex induces transcription of USP24 [ExTRI; PMID 24286619]
REL complex induces transcription of USP24 [ExTRI; PMID 24286619]
RELA complex induces transcription of USP24 [ExTRI; PMID 24286619]
RELA+RELB complex induces transcription of USP24 [ExTRI; PMID 24286619]
RELB complex induces transcription of USP24 [ExTRI; PMID 24286619]
REL+RELA complex induces transcription of USP24 [ExTRI; PMID 24286619]
REL+RELB complex induces transcription of USP24 [ExTRI; PMID 24286619]
Transcription factors without a cited paper, each regulates transcription of USP24: CEBPA, CTCF, E2F4, EGR1, ETS1, FOS, FOXA1, GATA2, GATA3, MITF, PRDM14, STAT1 [PAZAR, DoRothEA confidence D]; FOXP1, GATA1, GLYR1, HMBOX1, STAT5B, TEAD2, TERF1 [ReMap, DoRothEA confidence D]; KMT2A [ARACNe-GTEx, ReMap, DoRothEA confidence C]; ZNF263 [HOCOMOCO, PAZAR, DoRothEA confidence C]